Cytoskeleton organisation > microfilament network > actin polymerisation > actin capping protein heterodimer > component beta
Schrenkiella parvula, MapMan bin assignment (PLAZA 5.0)

Identifier: 20.2.2.7.2
Parent bin: Cytoskeleton organisation > microfilament network > actin polymerisation > actin capping protein heterodimer

Genes assigned to this bin (2):
- Sp5g26810
- SpUn0095_0040
